Complex: Predicted complex KCNJ12-KCNMB3-TMEM168
Organism: Homo sapiens
Complex Portal accession: CPX-11629

Components:
1. KCNJ12 (ATP-sensitive inward rectifier potassium channel 12, UniProt Q14500)
2. TMEM168 (Transmembrane protein 168, UniProt Q9H0V1)
3. KCNMB3 (Calcium-activated potassium channel subunit beta-3, UniProt Q9NPA1)

hu.MAP: huMAP3_02988.1
Evidence: machine learning method evidence used in automatic assertion (ECO:0008004)